One subsystem of EMBL GEMs Bacillus mesonae FJAT 13985, a genome-scale metabolic model of Bacillus mesonae FJAT 13985: 63 reactions and 16 genes.
The model file names no subsystems; reactions are grouped by the subsystem or pathway that their identifiers have in BiGG, VMH, KEGG or MetaCyc, so a group may be only a fragment of its pathway.

reaction | equation | compartment | EC | gene rule | PMID
2-acyl-glycerophospho-ethanolamine acyltransferase (n-C14:0) | 2-Acyl-sn-glycero-3-phosphoethanolamine (n-C14:0) + ATP + Tetradecanoate (n-C14:0) → AMP + Phosphatidylethanolamine (ditetradecanoyl, n-C14:0) + Diphosphate | cytosol | - | - | -
Acyl-(acyl carrier protein):phosphate acyltransferase (C14:1) | H+ + Phosphate + Cis-tetradec-7-enoyl-[acyl-carrier protein] (n-C14:1) → Acyl carrier protein + Tetradecanoyl-phosphate (n-C14:1) | cytosol | - | - | -
Acylphosphatase (C14:1) | H2O + Tetradecanoyl-phosphate (n-C14:1) → 2 H+ + Phosphate + Tetradecenoate (n-C14:1) | cytosol | - | WP_084798008.1 | -
2-acyl-glycerophospho-ethanolamine acyltransferase (n-C14:1) | 2-Acyl-sn-glycero-3-phosphoethanolamine (n-C14:1) + ATP + Tetradecenoate (n-C14:1) → AMP + Phosphatidylethanolamine (ditetradec-7-enoyl, n-C14:1) + Diphosphate | cytosol | - | - | -
Aldose reductase (acetol) | Acetol + H+ + Nicotinamide adenine dinucleotide - reduced → (R)-Propane-1,2-diol + Nicotinamide adenine dinucleotide | cytosol | - | WP_066383589.1 | -
Diacylglycerol kinase (n-C12:0) | 1,2-Diacyl-sn-glycerol (didodecanoyl, n-C12:0) + ATP → ADP + H+ + 1,2-didodecanoyl-sn-glycerol 3-phosphate | cytosol | - | WP_066385603.1 | -
CDP-diacylglycerol synthetase (n-C12:0) | CTP + H+ + 1,2-didodecanoyl-sn-glycerol 3-phosphate → CDP-1,2-didodecanoylglycerol + Diphosphate | cytosol | 2.7.7.41 | WP_066386056.1 | -
Phosphatidylglycerol synthase (n-C12:0) | CDP-1,2-didodecanoylglycerol + Glycerol 3-phosphate → CMP + H+ + Phosphatidylglycerophosphate (didodecanoyl, n-C12:0) | cytosol | 2.7.8.5 | - | -
Phosphatidylglycerol phosphate phosphatase (n-C14:0) | H2O + Phosphatidylglycerophosphate (didodecanoyl, n-C12:0) → Phosphatidylglycerol (didodecanoyl, n-C12:0) + Phosphate | cytosol | 3.1.3.27 | - | -
Phosphatidylserine syntase (n-C12:0) | CDP-1,2-didodecanoylglycerol + L-Serine → CMP + H+ + Phosphatidylserine (didodecanoyl, n-C12:0) | cytosol | 2.7.8.8 | WP_066385687.1 or WP_084797938.1 | -
Phosphatidylserine decarboxylase (n-C12:0) | H+ + Phosphatidylserine (didodecanoyl, n-C12:0) → CO2 + Phosphatidylethanolamine (didodecanoyl, n-C12:0) | cytosol | 4.1.1.65 | - | -
Diacylglycerol kinase (n-C14:0) | 1,2-Diacyl-sn-glycerol (ditetradecanoyl, n-C14:0) + ATP → ADP + H+ + 1,2-ditetradecanoyl-sn-glycerol 3-phosphate | cytosol | - | WP_066385603.1 | -
Diacylglycerol kinase (n-C16:0) | 1,2-Diacyl-sn-glycerol (dihexadecanoyl, n-C16:0) + ATP → ADP + H+ + 1,2-dihexadecanoyl-sn-glycerol 3-phosphate | cytosol | 2.7.1.107 | WP_066385603.1 | -
CDP-diacylglycerol synthetase (n-C16:0) | CTP + H+ + 1,2-dihexadecanoyl-sn-glycerol 3-phosphate → CDP-1,2-dihexadecanoylglycerol + Diphosphate | cytosol | 2.7.7.41 | WP_066386056.1 | -
Phosphatidylserine syntase (n-C16:0) | CDP-1,2-dihexadecanoylglycerol + L-Serine → CMP + H+ + Phosphatidylserine (dihexadecanoyl, n-C16:0) | cytosol | 2.7.8.8 | WP_066385687.1 or WP_084797938.1 | -
Phosphatidylserine decarboxylase (n-C16:0) | H+ + Phosphatidylserine (dihexadecanoyl, n-C16:0) → CO2 + Phosphatidylethanolamine (dihexadecanoyl, n-C16:0) | cytosol | 4.1.1.65 | - | -
Diacylglycerol kinase (n-C16:1) | 1,2-Diacyl-sn-glycerol (dihexadec-9-enoyl, n-C16:1) + ATP → ADP + H+ + 1,2-dihexadec-9-enoyl-sn-glycerol 3-phosphate | cytosol | - | WP_066385603.1 | -
CDP-diacylglycerol synthetase (n-C16:1) | CTP + H+ + 1,2-dihexadec-9-enoyl-sn-glycerol 3-phosphate → CDP-1,2-dihexadec-9-enoylglycerol + Diphosphate | cytosol | 2.7.7.41 | WP_066386056.1 | -
Phosphatidylserine syntase (n-C16:1) | CDP-1,2-dihexadec-9-enoylglycerol + L-Serine → CMP + H+ + Phosphatidylserine (dihexadec-9-enoyl, n-C16:1) | cytosol | 2.7.8.8 | WP_066385687.1 or WP_084797938.1 | -
Phosphatidylserine decarboxylase (n-C16:1) | H+ + Phosphatidylserine (dihexadec-9-enoyl, n-C16:1) → CO2 + Phosphatidylethanolamine (dihexadec-9enoyl, n-C16:1) | cytosol | 4.1.1.65 | - | -
Diacylglycerol kinase (n-C18:0) | 1,2-Diacyl-sn-glycerol (dioctadecanoyl, n-C18:0) + ATP → ADP + H+ + 1,2-dioctadecanoyl-sn-glycerol 3-phosphate | cytosol | - | WP_066385603.1 | -
CDP-diacylglycerol synthetase (n-C18:0) | CTP + H+ + 1,2-dioctadecanoyl-sn-glycerol 3-phosphate → CDP-1,2-dioctadecanoylglycerol + Diphosphate | cytosol | 2.7.7.41 | WP_066386056.1 | -
Phosphatidylserine syntase (n-C18:0) | CDP-1,2-dioctadecanoylglycerol + L-Serine → CMP + H+ + Phosphatidylserine (dioctadecanoyl, n-C18:0) | cytosol | 2.7.8.8 | WP_066385687.1 or WP_084797938.1 | -
Phosphatidylserine decarboxylase (n-C18:0) | H+ + Phosphatidylserine (dioctadecanoyl, n-C18:0) → CO2 + Phosphatidylethanolamine (dioctadecanoyl, n-C18:0) | cytosol | 4.1.1.65 | - | -
Diacylglycerol kinase (n-C18:1) | 1,2-Diacyl-sn-glycerol (dioctadec-11-enoyl, n-C18:1) + ATP → ADP + H+ + 1,2-dioctadec-11-enoyl-sn-glycerol 3-phosphate | cytosol | - | WP_066385603.1 | -
CDP-diacylglycerol synthetase (n-C18:1) | CTP + H+ + 1,2-dioctadec-11-enoyl-sn-glycerol 3-phosphate → CDP-1,2-dioctadec-11-enoylglycerol + Diphosphate | cytosol | 2.7.7.41 | WP_066386056.1 | -
Phosphatidylserine syntase (n-C18:1) | CDP-1,2-dioctadec-11-enoylglycerol + L-Serine → CMP + H+ + Phosphatidylserine (dioctadec-11-enoyl, n-C18:1) | cytosol | 2.7.8.8 | WP_066385687.1 or WP_084797938.1 | -
Phosphatidylserine decarboxylase (n-C18:1) | H+ + Phosphatidylserine (dioctadec-11-enoyl, n-C18:1) → CO2 + Phosphatidylethanolamine (dioctadec-11-enoyl, n-C18:1) | cytosol | 4.1.1.65 | - | -
Glycerophosphodiester phosphodiesterase (Glycerophosphoglycerol) | Glycerophosphoglycerol + H2O → Glycerol + Glycerol 3-phosphate + H+ | cytosol | 3.1.4.46 | WP_066388589.1 or WP_066389249.1 or WP_066392617.1 | -
Glycerol-3-phosphate acyltransferase (C12:0) | Dodecanoyl-ACP (n-C12:0ACP) + Glycerol 3-phosphate → 1-dodecanoyl-sn-glycerol 3-phosphate + Acyl carrier protein | cytosol | 2.3.1.15 | WP_066395990.1 | -
1-tetradecanoyl-sn-glycerol 3-phosphate O-acyltransferase (n-C12:0) | 1-dodecanoyl-sn-glycerol 3-phosphate + Dodecanoyl-ACP (n-C12:0ACP) → Acyl carrier protein + 1,2-didodecanoyl-sn-glycerol 3-phosphate | cytosol | 2.3.1.51 | - | -
Glycerol-3-phosphate acyltransferase (C16:0) | Glycerol 3-phosphate + Palmitoyl-ACP (n-C16:0ACP) → 1-hexadecanoyl-sn-glycerol 3-phosphate + Acyl carrier protein | cytosol | 2.3.1.15 | WP_066395990.1 or WP_066398449.1 | -
1-hexadecanoyl-sn-glycerol 3-phosphate O-acyltransferase (n-C16:0) | 1-hexadecanoyl-sn-glycerol 3-phosphate + Palmitoyl-ACP (n-C16:0ACP) → Acyl carrier protein + 1,2-dihexadecanoyl-sn-glycerol 3-phosphate | cytosol | 2.3.1.51 | WP_066385086.1 | -
Glycerol-3-phosphate acyltransferase (C16:1) | Glycerol 3-phosphate + Cis-hexadec-9-enoyl-[acyl-carrier protein] (n-C16:1) → 1-hexadec-9-enoyl-sn-glycerol 3-phosphate + Acyl carrier protein | cytosol | 2.3.1.15 | WP_066395990.1 or WP_066398449.1 | -
1-hexadec-7-enoyl-sn-glycerol 3-phosphate O-acyltransferase (n-C16:1) | 1-hexadec-9-enoyl-sn-glycerol 3-phosphate + Cis-hexadec-9-enoyl-[acyl-carrier protein] (n-C16:1) → Acyl carrier protein + 1,2-dihexadec-9-enoyl-sn-glycerol 3-phosphate | cytosol | 2.3.1.51 | WP_066385086.1 | -
Glycerol-3-phosphate acyltransferase (C18:0) | Glycerol 3-phosphate + Octadecanoyl-ACP (n-C18:0ACP) → 1-octadecanoyl-sn-glycerol 3-phosphate + Acyl carrier protein | cytosol | 2.3.1.15 | WP_066395990.1 or WP_066398449.1 | -
1-octadecanoyl-sn-glycerol 3-phosphate O-acyltransferase (n-C18:0) | 1-octadecanoyl-sn-glycerol 3-phosphate + Octadecanoyl-ACP (n-C18:0ACP) → Acyl carrier protein + 1,2-dioctadecanoyl-sn-glycerol 3-phosphate | cytosol | 2.3.1.51 | WP_066385086.1 | -
Glycerol-3-phosphate acyltransferase (C18:1) | Glycerol 3-phosphate + Cis-octadec-11-enoyl-[acyl-carrier protein] (n-C18:1) → 1-octadec-11-enoyl-sn-glycerol 3-phosphate + Acyl carrier protein | cytosol | 2.3.1.15 | WP_066395990.1 or WP_066398449.1 | -
1-octadec-7-enoyl-sn-glycerol 3-phosphate O-acyltransferase (n-C18:1) | 1-octadec-11-enoyl-sn-glycerol 3-phosphate + Cis-octadec-11-enoyl-[acyl-carrier protein] (n-C18:1) → Acyl carrier protein + 1,2-dioctadec-11-enoyl-sn-glycerol 3-phosphate | cytosol | 2.3.1.51 | WP_066385086.1 | -
Glycerol-3-phosphate dehydrogenase (NAD) | Glycerol 3-phosphate + Nicotinamide adenine dinucleotide ⇌ Dihydroxyacetone phosphate + H+ + Nicotinamide adenine dinucleotide - reduced | cytosol | 1.1.1.94 | WP_066392466.1 or WP_066400724.1 | -
Glycerol 3 phosphate dehydrogenase  menaquinone 7 | Glycerol 3-phosphate + Menaquinone 7 → Dihydroxyacetone phosphate + Menaquinol 7 | cytosol | - | WP_066395404.1 | -
Lysophospholipase L2 (2-acylglycerophosphoethanolamine, n-C12:0) | 2-Acyl-sn-glycero-3-phosphoethanolamine (n-C12:0) + H2O → Dodecanoate (n-C12:0) + Sn-Glycero-3-phosphoethanolamine + H+ | cytosol | - | - | -
2-acyl-glycerophospho-ethanolamine acyltransferase (n-C12:0) | 2-Acyl-sn-glycero-3-phosphoethanolamine (n-C12:0) + ATP + Dodecanoate (n-C12:0) → AMP + Phosphatidylethanolamine (didodecanoyl, n-C12:0) + Diphosphate | cytosol | - | - | -
Glycerophosphodiester phosphodiesterase (Glycerophosphoethanolamine) | Sn-Glycero-3-phosphoethanolamine + H2O → Ethanolamine + Glycerol 3-phosphate + H+ | cytosol | 3.1.4.46 | WP_066388589.1 or WP_066389249.1 or WP_066392617.1 | -
Lysophospholipase L2 (2-acylglycerophosphoethanolamine, n-C16:0) | 2-Acyl-sn-glycero-3-phosphoethanolamine (n-C16:0) + H2O → Sn-Glycero-3-phosphoethanolamine + H+ + Hexadecanoate (n-C16:0) | cytosol | 3.1.1.5 | WP_066386206.1 | -
Lysophospholipase L2 (2-acylglycerophosphoethanolamine, n-C18:0) | 2-Acyl-sn-glycero-3-phosphoethanolamine (n-C18:0) + H2O → Sn-Glycero-3-phosphoethanolamine + H+ + Octadecanoate (n-C18:0) | cytosol | 3.1.1.5 | WP_066386206.1 | -
Phosphatidate phosphatase (periplasmic, n-C12:0) | H2O + 1,2-didodecanoyl-sn-glycerol 3-phosphate → 1,2-Diacyl-sn-glycerol (didodecanoyl, n-C12:0) + Phosphate | periplasm | - | - | -
Phosphatidate phosphatase (periplasmic, n-C14:0) | H2O + 1,2-ditetradecanoyl-sn-glycerol 3-phosphate → 1,2-Diacyl-sn-glycerol (ditetradecanoyl, n-C14:0) + Phosphate | periplasm | - | - | -
Phosphatidate phosphatase (periplasmic, n-C16:0) | H2O + 1,2-dihexadecanoyl-sn-glycerol 3-phosphate → 1,2-Diacyl-sn-glycerol (dihexadecanoyl, n-C16:0) + Phosphate | periplasm | 3.1.3.4 | - | -
Phosphatidate phosphatase (periplasmic, n-C16:1) | H2O + 1,2-dihexadec-9-enoyl-sn-glycerol 3-phosphate → 1,2-Diacyl-sn-glycerol (dihexadec-9-enoyl, n-C16:1) + Phosphate | periplasm | - | - | -
Phosphatidate phosphatase (periplasmic, n-C18:0) | H2O + 1,2-dioctadecanoyl-sn-glycerol 3-phosphate → 1,2-Diacyl-sn-glycerol (dioctadecanoyl, n-C18:0) + Phosphate | periplasm | - | - | -
Phosphatidate phosphatase (periplasmic, n-C18:1) | H2O + 1,2-dioctadec-11-enoyl-sn-glycerol 3-phosphate → 1,2-Diacyl-sn-glycerol (dioctadec-11-enoyl, n-C18:1) + Phosphate | periplasm | - | - | -
Phospholipase A1 (phosphatidylethanolamine, n-C12:0) (periplasm) | H2O + Phosphatidylethanolamine (didodecanoyl, n-C12:0) → 2-Acyl-sn-glycero-3-phosphoethanolamine (n-C12:0) + Dodecanoate (n-C12:0) + H+ | periplasm | - | - | -
Phospholipase A1 (phosphatidylethanolamine, n-C14:0) (periplasm) | H2O + Phosphatidylethanolamine (ditetradecanoyl, n-C14:0) → 2-Acyl-sn-glycero-3-phosphoethanolamine (n-C14:0) + H+ + Tetradecanoate (n-C14:0) | periplasm | - | - | -
Phospholipase A1 (phosphatidylethanolamine, n-C14:1) (periplasm) | H2O + Phosphatidylethanolamine (ditetradec-7-enoyl, n-C14:1) → 2-Acyl-sn-glycero-3-phosphoethanolamine (n-C14:1) + H+ + Tetradecenoate (n-C14:1) | periplasm | - | - | -
Phospholipase A1 (phosphatidylethanolamine, n-C16:0) (periplasm) | H2O + Phosphatidylethanolamine (dihexadecanoyl, n-C16:0) → 2-Acyl-sn-glycero-3-phosphoethanolamine (n-C16:0) + H+ + Hexadecanoate (n-C16:0) | periplasm | 3.1.1.32 | - | -
Phospholipase A1 (phosphatidylethanolamine, n-C18:0) (periplasm) | H2O + Phosphatidylethanolamine (dioctadecanoyl, n-C18:0) → 2-Acyl-sn-glycero-3-phosphoethanolamine (n-C18:0) + H+ + Octadecanoate (n-C18:0) | periplasm | 3.1.1.32 | - | -
Phospholipase A2 (phosphatidylethanolamine, n-C16:1) (periplasm) | H2O + Phosphatidylethanolamine (dihexadec-9enoyl, n-C16:1) → 1-Acyl-sn-glycero-3-phosphoethanolamine (n-C16:1) + H+ + Hexadecenoate (n-C16:1) | periplasm | - | - | -
Lysophospholipase L1 (2-acylglycerophosphoethanolamine, n-C16:1) (periplasm) | 1-Acyl-sn-glycero-3-phosphoethanolamine (n-C16:1) + H2O → Sn-Glycero-3-phosphoethanolamine + H+ + Hexadecenoate (n-C16:1) | periplasm | - | - | -
Phospholipase A2 (phosphatidylethanolamine, n-C18:1) (periplasm) | H2O + Phosphatidylethanolamine (dioctadec-11-enoyl, n-C18:1) → 1-Acyl-sn-glycero-3-phosphoethanolamine (n-C18:1) + H+ + Octadecenoate (n-C18:1) | periplasm | - | - | -
Lysophospholipase L1 (2-acylglycerophosphoethanolamine, n-C18:1) (periplasm) | 1-Acyl-sn-glycero-3-phosphoethanolamine (n-C18:1) + H2O → Sn-Glycero-3-phosphoethanolamine + H+ + Octadecenoate (n-C18:1) | periplasm | - | - | -
Phospholipase A2 (phosphatidylglycerol, n-C12:0) (periplasm) | H2O + Phosphatidylglycerol (didodecanoyl, n-C12:0) → 1-Acyl-sn-glycero-3-phosphoglycerol (n-C12:0) + Dodecanoate (n-C12:0) + H+ | periplasm | - | - | -
Lysophospholipase L1 (2-acylglycerophosphoglycerol, n-C12:0) (periplasm) | 1-Acyl-sn-glycero-3-phosphoglycerol (n-C12:0) + H2O → Dodecanoate (n-C12:0) + Glycerophosphoglycerol + H+ | periplasm | - | - | -

Subsystem: Glycerophospholipid metabolism